Organism: Actinidia chinensis
Source: MapMan bin assignment (PLAZA 5.0)

Genes assigned to this bin (2):
- Actinidia22155
- Actinidia27317

MapMan bin: Cellular respiration > oxidative phosphorylation > cytochrome c oxidase complex > accessory assembly components > membrane insertase component COX18/Oxa1
Identifier: 2.4.5.2.6
Parent bin: Cellular respiration > oxidative phosphorylation > cytochrome c oxidase complex > accessory assembly components
